Pathway: Carbon fixation pathways in prokaryotes - Rickettsia typhi B9991CWPP
KEGG pathway rtb00720
Organism: Rickettsia typhi B9991CWPP (Prokaryotes > Bacteria > Alphaproteobacteria > Rickettsia)
Genes are placed on KEGG's reference pathway by orthology. The organism may not use every step.
Class: Metabolism > Energy metabolism

Carbon fixation is an important pathway for autotrophs living in various environments. Plants and cyanobacteria fix CO2 as organic compounds using solar energy mainly by the reductive pentose phosphate cycle (also called Calvin cycle, Calvin-Benson cycle, or Calvin-Benson-Bassham cycle). There are, at least, five additional carbon fixation pathways known to exist in autotrophic bacteria and archaea, which differ in reducing compounds, energy source, and oxygen sensitivity of enzymes. (i) The reductive citric acid cycle (Arnon-Buchanan cycle) is found in microaerophiles and anaerobes, such as green sulfur bacteria. In one complete turn of this cycle, four molecules of CO2 are fixed by the enzymes that are sensitive to oxygen, resulting in the production of one molecule of oxaloacetate, which is itself an intermediate of the cycle. (ii) The reductive acetyl-CoA pathway (Wood-Ljungdahl pathway) is found in strictly anaerobic bacteria and archaea (Proteobacteria, Planctomycetes, Spirochaetes, and Euryarchaeota), some of which are methane-forming. A bifunctional enzyme, carbon monoxide dehydrogenase/acetyl-CoA synthase, catalyzes the reactions from CO2 to CO and from CO2 to a methyl group, and then to generate acetyl-CoA. (iii) The 3-hydroxypropionate bicycle is found in some green non-sulphur bacteria of the family Chloroflexaceae. In one complete turn of this bicycle, three molecules of bicarbonate are converted into one molecule of pyruvate. In addition, this bicycle provides the secondary benefit of useful intermediates for biosynthesis: acetyl-CoA, glyoxylate, and succinyl-CoA. (iv) The hydroxypropionate-hydroxybutyrate cycle is found in aerobic Crenarchaeota, Acidianus, Metallosphaera, and Sulfolobales. Some of the intermediates and the carboxylation reactions are the same as in the 3-hydroxypropionate bicycle. One complete turn of this cycle generates two molecules of acetyl-CoA, one of which is reutilized in the the cycle and the other is removed for cell material biosynthesis. (v) The dicarboxylate-hydroxybutyrate cycle was named after its intermediates: succinate (a kind of dicarboxylate) and hydroxybutyrate. This cycle has been found only in Ignicoccus hospitals, a strictly anaerobic hyperthermophilic archaea. Recent genome study suggests that this cycle may exist in Desulfurococcales (to which Ignicoccus belongs) and Thermoproteales (a taxon close to the origin of archaea). The first half of the cycle, from acetyl-CoA to succinate-CoA, corresponds to the reductive citric acid cycle and the latter half of the cycle, from succinate-CoA to two molecules of acetyl-CoA, corresponds to the hydroxypropionate-hydroxybutyrate cycle.

## Phosphate acetyltransferase-acetate kinase pathway, acetyl-CoA => acetate (module M00579, complete in this genome)
1) Acetyl-CoA <=> Acetyl phosphate. Acetyl-CoA + Orthophosphate <=> CoA + Acetyl phosphate (R00230, EC 2.3.1.8). Catalysed by phosphate acetyltransferase: RTB9991CWPP_00125.
2) Acetyl phosphate <=> Acetate. ATP + Acetate <=> ADP + Acetyl phosphate (R00315, EC 2.7.2.1). Catalysed by acetate kinase: RTB9991CWPP_00120.

## Reductive citrate cycle (Arnon-Buchanan cycle) (module M00173, partly present)
1) Acetyl-CoA => Pyruvate. Reaction R01196 or R10866. No gene is listed for this step.
2) Pyruvate => Phosphoenolpyruvate. ATP + Pyruvate + Orthophosphate <=> AMP + Phosphoenolpyruvate + Diphosphate (R00206, EC 2.7.9.1). Catalysed by pyruvate, orthophosphate dikinase: RTB9991CWPP_02340.
3) Phosphoenolpyruvate => Oxaloacetate. Reaction R00345. No gene is listed for this step.
4) Oxaloacetate => (S)-Malate. (S)-Malate + NAD+ <=> Oxaloacetate + NADH + H+ (R00342, EC 1.1.1.37). Catalysed by malate dehydrogenase: RTB9991CWPP_01795.
5) (S)-Malate <=> Fumarate. (S)-Malate <=> Fumarate + H2O (R01082, EC 4.2.1.2). Catalysed by fumarate hydratase, class II: fumC (RTB9991CWPP_03165).
6) Fumarate <=> Succinate. Quinone + Succinate <=> Hydroquinone + Fumarate (R02164, EC 1.3.5.1). Catalysed by succinate dehydrogenase flavoprotein subunit: sdhA (RTB9991CWPP_00580); succinate dehydrogenase iron-sulfur subunit: sdhB (RTB9991CWPP_00420); succinate dehydrogenase cytochrome b subunit: RTB9991CWPP_00570; succinate dehydrogenase membrane anchor subunit: RTB9991CWPP_00575.
7) Succinate => Succinyl-CoA. ATP + Succinate + CoA <=> ADP + Orthophosphate + Succinyl-CoA (R00405, EC 6.2.1.5). Catalysed by succinyl-CoA synthetase alpha subunit: RTB9991CWPP_02070; succinyl-CoA synthetase beta subunit: sucC (RTB9991CWPP_02075).
8) Succinyl-CoA => 2-Oxoglutarate. Reaction R01197. No gene is listed for this step.
9) 2-Oxoglutarate => Isocitrate. Isocitrate + NADP+ <=> 2-Oxoglutarate + CO2 + NADPH + H+ (R00267, EC 1.1.1.42). Catalysed by isocitrate dehydrogenase: RTB9991CWPP_01250.
10) Isocitrate => cis-Aconitate. Isocitrate <=> cis-Aconitate + H2O (R01900, EC 4.2.1.3). Catalysed by aconitate hydratase: RTB9991CWPP_03780.
11) cis-Aconitate => Citrate. Citrate <=> cis-Aconitate + H2O (R01325, EC 4.2.1.3). Catalysed by aconitate hydratase: RTB9991CWPP_03780.
12) Citrate => (3S)-Citryl-CoA. Reaction R01322. No gene is listed for this step.
13) (3S)-Citryl-CoA => Oxaloacetate + Acetyl-CoA. Reaction R00354. No gene is listed for this step.

## Further reactions
Acetoacetyl-CoA => Acetyl-CoA. 2 Acetyl-CoA <=> CoA + Acetoacetyl-CoA (R00238, EC 2.3.1.9). Catalysed by acetyl-CoA C-acetyltransferase: RTB9991CWPP_03470.
10-Formyltetrahydrofolate => 5,10-Methenyltetrahydrofolate. 5,10-Methenyltetrahydrofolate + H2O <=> 10-Formyltetrahydrofolate + H+ (R01655, EC 3.5.4.9). Catalysed by methylenetetrahydrofolate dehydrogenase (NADP+) / methenyltetrahydrofolate cyclohydrolase: RTB9991CWPP_02445.
5,10-Methenyltetrahydrofolate => 5,10-Methylenetetrahydrofolate. 5,10-Methylenetetrahydrofolate + NADP+ <=> 5,10-Methenyltetrahydrofolate + NADPH (R01220, EC 1.5.1.5). Catalysed by methylenetetrahydrofolate dehydrogenase (NADP+) / methenyltetrahydrofolate cyclohydrolase: RTB9991CWPP_02445.

## Compounds on the reference map, across all species
CO2; Pyruvate; Acetyl-CoA; 2-Oxoglutarate; Acetate; Oxaloacetate; Succinate; Glyoxylate; Formate; Phosphoenolpyruvate; Malonyl-CoA; Succinyl-CoA; Propanoyl-CoA; Tetrahydrofolate; Fumarate; 5,10-Methylenetetrahydrofolate; (S)-Malate; Citrate; 3-Oxopropanoate; Acetyl phosphate; Succinate semialdehyde; 10-Formyltetrahydrofolate; CO; HCO3-; Isocitrate; Acetoacetyl-CoA; cis-Aconitate; 5-Methyltetrahydrofolate; 5,10-Methenyltetrahydrofolate; (3S)-Citryl-CoA; (S)-Methylmalonyl-CoA; Crotonoyl-CoA; Propenoyl-CoA; 4-Hydroxybutanoic acid; (3S)-Citramalyl-CoA; 3-Hydroxypropanoate; (S)-3-Hydroxybutanoyl-CoA; (R)-Methylmalonyl-CoA; L-Malyl-CoA; 3-Hydroxypropionyl-CoA; L-erythro-3-Methylmalyl-CoA; 2-Methylfumaryl-CoA; 4-Hydroxybutyryl-CoA; 3-Methylfumaryl-CoA

## Modules complete in this genome
Phosphate acetyltransferase-acetate kinase pathway, acetyl-CoA => acetate (M00579)

## Related pathways
Carbon fixation by Calvin cycle
